A KEGG organism pathway
Organism: Acetobacterium malicum subsp. dehalogenans (Prokaryotes > Bacteria > Clostridia > Acetobacterium)
The steps and any description are KEGG's general ones. This genome's genes are matched to them by orthology.
Only part of this genome's gene assignments is listed here.

Genes:
- ligA (ACIUZZ_01485): DNA ligase (NAD+) [K01972; EC 6.5.1.2]
- dnaB (ACIUZZ_19090): replicative DNA helicase [K02314; EC 5.6.2.3]
- dnaG (ACIUZZ_06040): DNA primase [K02316; EC 2.7.7.101]
- dnaN (ACIUZZ_00010): DNA polymerase III subunit beta [K02338; EC 2.7.7.7]
- holA (ACIUZZ_08015): DNA polymerase III subunit delta [K02340; EC 2.7.7.7]
- holB (ACIUZZ_19050): DNA polymerase III subunit delta' [K02341; EC 2.7.7.7]
- dnaX (ACIUZZ_05115): DNA polymerase III subunit gamma/tau [K02343; EC 2.7.7.7]
- ACIUZZ_19115: single-stranded DNA-binding protein [K03111]

This pathway is DNA replication - Acetobacterium malicum subsp. dehalogenans.
KEGG pathway amaj03030
Class: Genetic Information Processing > Replication and repair
